D-gluconate degradation in Paramormyrops kingsleyae

Class: Carbohydrate acid metabolism. Proteins placed by automatic annotation (unreviewed entries).

Member: gluconokinase (EC 2.7.1.12). Genes: ENSPKIG00000021583.1 (A0A3B3QCQ8)
  D-gluconate + ATP = 6-phospho-D-gluconate + ADP + H(+) [RHEA:19433]
